EMBL GEMs Agromyces cerinus subsp cerinus DSM 8595: Glycine, serine and threonine metabolism
Organism: Agromyces cerinus subsp cerinus DSM 8595
4 reactions and 2 genes.
The model file names no subsystems; reactions are grouped by the subsystem or pathway that their identifiers have in BiGG, VMH, KEGG or MetaCyc, so a group may be only a fragment of its pathway.

reaction | equation | compartment | EC | gene rule | PMID
Betaine-aldehyde dehydrogenase | Betaine aldehyde + H2O + NAD+ → Glycine betaine + 2 H+ + NADH | cytosol | 1.2.1.8 | WP_074261356.1 | -
Betaine-homocysteine S-methyltransferase | Glycine betaine + L-Homocysteine → L-Methionine + N,N-Dimethylglycine | cytosol | 2.1.1.5 | - | -
DMGDH | FAD + H2O + N,N-Dimethylglycine ⇌ FADH2 + Formaldehyde + Sarcosine | cytosol | - | - | -
Glycine-cleavage complex | Glycine + H+ + Lipoylprotein → CO2 + S Aminomethyldihydrolipoylprotein | cytosol | 1.4.4.2 | WP_074261437.1 | -